EMBL GEMs Bacillus mannanilyticus JCM 10596: Pyruvate metabolism
Organism: Bacillus mannanilyticus JCM 10596
8 reactions and 8 genes.
The model file names no subsystems; reactions are grouped by the subsystem or pathway that their identifiers have in BiGG, VMH, KEGG or MetaCyc, so a group may be only a fragment of its pathway.

1. Acetate kinase, EC 2.7.2.15
   Acetate + ATP <-> Acetyl phosphate + ADP  (cytosol)
   Genes: WP_025026634.1

2. D-Lactaldehyde NAD+ oxidoreductase (glutathione-formylating)
   Reduced glutathione + D-Lactaldehyde + NAD+ <-> H+ + (R)-S-Lactoylglutathione + NADH  (cytosol)
   Genes: WP_025026295.1

3. Sodium transport out via ABC system, EC 3.6.3.15, 3.6.3.7
   ATP [cytosol] + H2O [cytosol] + Sodium [cytosol] -> ADP [cytosol] + H+ [cytosol] + Phosphate [cytosol] + Sodium [extracellular space]
   Genes: WP_025026087.1 and WP_025026088.1

4. Pyruvate Oxidase (2)
   H+ + H2O + 1.5 O2 + Phosphate + Pyruvate -> Acetyl phosphate + CO2 + 2 Hydrogen peroxide  (cytosol)
   Genes: WP_025028616.1

5. Acetaldehyde dehydrogenase (acetylating), EC 1.2.1.10
   Acetaldehyde + CoA + NAD+ <-> Acetyl-CoA + H+ + NADH  (cytosol)
   Genes: WP_025027230.1 or WP_025027845.1

6. Acetaldehyde dehydrogenase
   Acetyl-CoA + 2 H+ + 2 NADH -> CoA + Ethanol + 2 NAD+  (cytosol)
   Genes: WP_025027845.1

7. Alcohol dehydrogenase (ethanol), EC 1.1.1.71
   Ethanol + NAD+ <-> Acetaldehyde + H+ + NADH  (cytosol)
   Genes: WP_025026075.1 or WP_025026295.1 or WP_025027845.1

8. Alcohol dehydrogenase  reverse rxn  acetaldehyde   ethanol, EC 1.1.1.71
   Acetaldehyde + H+ + NADH -> Ethanol + NAD+  (cytosol)
   Genes: WP_025026075.1 or WP_025027845.1